Organism: Ruegeria pomeroyi DSS-3
Source: RPOM246200Cyc 24.0 (computationally predicted pathway/genome database)

Steps:
1. a nascent peptidoglycan with (L-alanyl-γ-D-glutamyl-meso-2,6-diaminopimeloyl-D-alanyl-D-alanine) pentapeptide + Und-PP-[β-D-GlcNAc-(1→4)]-MurNAc-L-Ala-γ-D-Glu-meso-DAP-D-Ala-D-Ala => a nascent peptidoglycan with (L-alanyl-γ-D-glutamyl-meso-2,6-diaminopimeloyl-D-alanyl-D-alanine) pentapeptide + di-trans,octa-cis-undecaprenyl diphosphate (EC 2.4.1.129)
   enzyme: monofunctional biosynthetic peptidoglycan transglycosylase, encoded by SPO_RS19115
2. a nascent peptidoglycan with (L-alanyl-γ-D-glutamyl-meso-2,6-diaminopimeloyl-D-alanyl-D-alanine) pentapeptide + H2O => a nascent peptidoglycan with (L-alanyl-γ-D-glutamyl-meso-2,6-diaminopimeloyl-D-alanine) tetrapeptide + D-alanine (EC 3.4.16.4)
   enzyme: serine-type D-Ala-D-Ala carboxypeptidase, encoded by SPO_RS18540
   enzyme: D-alanyl-D-alanine carboxypeptidase, encoded by SPO_RS02280
3. a nascent peptidoglycan with (L-alanyl-γ-D-glutamyl-meso-2,6-diaminopimeloyl-D-alanine) tetrapeptide + glycine => a nascent peptidoglycan with (L-alanyl-γ-D-glutamyl-meso-2,6-diaminopimeloyl-glycine) tetrapeptide + D-alanine
   no enzyme is linked to this step in the database
4. a nascent peptidoglycan with (L-alanyl-γ-D-glutamyl-meso-2,6-diaminopimeloyl-glycine) tetrapeptide => a mature peptidoglycan with (L-alanyl-γ-D-glutamyl-meso-2,6-diaminopimeloyl-glycine) tetrapeptide + H+ + di-trans,octa-cis-undecaprenyl diphosphate
   no enzyme is linked to this step in the database
5. a nascent peptidoglycan with (L-alanyl-γ-D-glutamyl-meso-2,6-diaminopimeloyl-D-alanine) tetrapeptide + a peptidoglycan internal segment with (L-alanyl-γ-D-glutamyl-meso-2,6-diaminopimeloyl-D-alanine) tetrapeptide => a nascent peptidoglycan with L,D cross links (meso-diaminopimelate containing) + D-alanine
   enzyme: L,D-transpeptidase, encoded by SPO_RS02215
   follows step 2
6. a nascent peptidoglycan with L,D cross links (meso-diaminopimelate containing) => a mature peptidoglycan with L,D cross-links (meso-diaminopimelate containing) + di-trans,octa-cis-undecaprenyl diphosphate + H+
   no enzyme is linked to this step in the database
7. a nascent peptidoglycan with (L-alanyl-γ-D-glutamyl-meso-2,6-diaminopimeloyl-D-alanine) tetrapeptide + H2O => a nascent peptidoglycan with (L-alanyl-γ-D-glutamyl-meso-2,6-diaminopimelate) tripeptide + D-alanine (EC 3.4.17.13)
   no enzyme is linked to this step in the database
   follows step 2
8. a nascent peptidoglycan with (L-alanyl-γ-D-glutamyl-meso-2,6-diaminopimelate) tripeptide => a mature peptidoglycan with (L-alanyl-γ-D-glutamyl-meso-2,6-diaminopimelate) tripeptide + di-trans,octa-cis-undecaprenyl diphosphate + H+
   no enzyme is linked to this step in the database
9. a nascent peptidoglycan with (L-alanyl-γ-D-glutamyl-meso-2,6-diaminopimeloyl-D-alanine) tetrapeptide => a mature peptidoglycan (with L-alanyl-γ-D-glutamyl-meso-2,6-diaminopimeloyl-D-alanine tetrapeptide) + di-trans,octa-cis-undecaprenyl diphosphate + H+
   no enzyme is linked to this step in the database
   follows step 2
10. a peptidoglycan internal segment with (L-alanyl-γ-D-glutamyl-meso-2,6-diaminopimeloyl-D-alanine) tetrapeptide + a nascent peptidoglycan with (L-alanyl-γ-D-glutamyl-meso-2,6-diaminopimeloyl-D-alanyl-D-alanine) pentapeptide => a nascent peptidoglycan with D,D cross-links (meso-diaminopimelate containing) + D-alanine (EC 3.4.16.4)
   enzyme: serine-type D-Ala-D-Ala carboxypeptidase, encoded by SPO_RS18540
   enzyme: D-alanyl-D-alanine carboxypeptidase, encoded by SPO_RS02280
   follows step 1
11. a nascent peptidoglycan with D,D cross-links (meso-diaminopimelate containing) => a mature peptidoglycan with D,D cross-links (meso-diaminopimelate containing) + di-trans,octa-cis-undecaprenyl diphosphate + H+
   no enzyme is linked to this step in the database
12. a nascent peptidoglycan with (L-alanyl-γ-D-glutamyl-meso-2,6-diaminopimeloyl-D-alanyl-D-alanine) pentapeptide => a mature peptidoglycan with (L-alanyl-γ-D-glutamyl-meso-2,6-diaminopimeloyl-D-alanyl-D-alanine) pentapeptide + di-trans,octa-cis-undecaprenyl diphosphate + H+
   no enzyme is linked to this step in the database
   follows step 1

Genes (4): SPO_RS19115, SPO_RS18540, SPO_RS02280, SPO_RS02215

Pathway name: peptidoglycan maturation (meso-diaminopimelate containing)

Identifier: PWY0-1586
Pathway class: Peptidoglycan Biosynthesis
Linked pathways: Und-PP-[β-D-GlcNAc-(1→4)]-MurNAc-L-Ala-γ-D-Glu-meso-DAP-D-Ala-D-Ala -> peptidoglycan biosynthesis I (meso-diaminopimelate containing)
Evidence: computational
